Pathway: Porphyrin metabolism - Paraburkholderia bonniea
KEGG pathway pbon00860
Organism: Paraburkholderia bonniea (Prokaryotes > Bacteria > Betaproteobacteria > Paraburkholderia)
Genes are placed on KEGG's reference pathway by orthology. The organism may not use every step.
Class: Metabolism > Metabolism of cofactors and vitamins

[Heme biosynthesis, plants and bacteria, glutamate => heme (module M00121, complete in this genome)]
1. L-Glutamate => L-Glutamyl-tRNA(Glu). tRNA(Glu) + L-Glutamate + ATP <=> L-Glutamyl-tRNA(Glu) + Diphosphate + AMP (R05578, EC 6.1.1.17). Catalysed by glutamyl-tRNA synthetase: gltX (QS306_08890).
2. L-Glutamyl-tRNA(Glu) => (S)-4-Amino-5-oxopentanoate. L-Glutamyl-tRNA(Glu) + NADPH + H+ <=> (S)-4-Amino-5-oxopentanoate + tRNA(Glu) + NADP+ (R04109, EC 1.2.1.70). Catalysed by glutamyl-tRNA reductase: hemA (QS306_00710).
3. (S)-4-Amino-5-oxopentanoate => 5-Aminolevulinate. 5-Aminolevulinate <=> (S)-4-Amino-5-oxopentanoate (R02272, EC 5.4.3.8). Catalysed by glutamate-1-semialdehyde 2,1-aminomutase: hemL (QS306_04450).
4. 5-Aminolevulinate => Porphobilinogen. 2 5-Aminolevulinate <=> Porphobilinogen + 2 H2O (R00036, EC 4.2.1.24). Catalysed by porphobilinogen synthase: hemB (QS306_02540).
5. Porphobilinogen => Hydroxymethylbilane. 4 Porphobilinogen + H2O <=> Hydroxymethylbilane + 4 Ammonia (R00084, EC 2.5.1.61). Catalysed by hydroxymethylbilane synthase: hemC (QS306_05185).
6. Hydroxymethylbilane => Uroporphyrinogen III. Hydroxymethylbilane <=> Uroporphyrinogen III + H2O (R03165, EC 4.2.1.75). Catalysed by uroporphyrinogen III methyltransferase / synthase: hemDX (QS306_05190).
7. Uroporphyrinogen III => Coproporphyrinogen III. Uroporphyrinogen III <=> Coproporphyrinogen III + 4 CO2 (R03197, EC 4.1.1.37). Catalysed by uroporphyrinogen decarboxylase: hemE (QS306_01360).
8. Coproporphyrinogen III => Protoporphyrinogen IX. Coproporphyrinogen III + Oxygen <=> Protoporphyrinogen IX + 2 CO2 + 2 H2O (R03220, EC 1.3.3.3). Catalysed by coproporphyrinogen III oxidase: hemF (QS306_16230).
9. Protoporphyrinogen IX => Protoporphyrin. Protoporphyrinogen IX + 3 Acceptor <=> Protoporphyrin + 3 Reduced acceptor (R12605, EC 1.3.99.-). Catalysed by protoporphyrinogen IX oxidase: QS306_12230.
10. Protoporphyrin => Heme. Protoporphyrin + Fe2+ <=> Heme + 2 H+ (R00310, EC 4.98.1.1). Catalysed by protoporphyrin/coproporphyrin ferrochelatase: hemH (QS306_11780).

[Cobalamin biosynthesis, cobyrinate a,c-diamide => cobalamin (module M00122, partly present)]
1. Cob(II)yrinate a,c diamide => Adenosyl cobyrinate a,c diamide. 2 ATP + 2 Cob(II)yrinate a,c diamide + [Reduced NADPH---hemoprotein reductase] <=> 2 Triphosphate + 2 Adenosyl cobyrinate a,c diamide + [Oxidized NADPH---hemoprotein reductase] (R12184, EC 2.5.1.17). Catalysed by cob(I)alamin adenosyltransferase: QS306_11840.
2. Adenosyl cobyrinate a,c diamide => Adenosyl cobyrinate hexaamide. Reaction R05225. No gene is listed for this step.
3. Adenosyl cobyrinate hexaamide => Adenosyl cobinamide. ATP + Adenosyl cobyrinate hexaamide + (R)-1-Aminopropan-2-ol <=> ADP + Orthophosphate + Adenosyl cobinamide (R07302, EC 6.3.1.10). Catalysed by adenosylcobinamide-phosphate synthase: QS306_05045.
4. Adenosyl cobinamide => Adenosyl cobinamide phosphate. Adenosyl cobinamide + ATP <=> Adenosyl cobinamide phosphate + ADP (R05221, EC 2.7.1.156). Catalysed by adenosylcobinamide kinase / adenosylcobinamide-phosphate guanylyltransferase: cobU (QS306_10500). Alternatively: Adenosyl cobinamide + GTP <=> Adenosyl cobinamide phosphate + GDP (R06558, EC 2.7.1.156). Catalysed by adenosylcobinamide kinase / adenosylcobinamide-phosphate guanylyltransferase: cobU.
  Alternative to steps 3-4: Adenosyl cobyrinate hexaamide => Adenosyl cobinamide phosphate. Adenosyl cobyrinate hexaamide + D-1-Aminopropan-2-ol O-phosphate + ATP <=> Adenosyl cobinamide phosphate + ADP + Orthophosphate (R06529, EC 6.3.1.10). Catalysed by adenosylcobinamide-phosphate synthase: QS306_05045.
5. Adenosyl cobinamide phosphate => Adenosine-GDP-cobinamide. Adenosyl cobinamide phosphate + GTP <=> Adenosine-GDP-cobinamide + Diphosphate (R05222, EC 2.7.7.62). Catalysed by adenosylcobinamide kinase / adenosylcobinamide-phosphate guanylyltransferase: cobU.
6. New starting compound: Dimethylbenzimidazole => N1-(5-Phospho-alpha-D-ribosyl)-5,6-dimethylbenzimidazole. Nicotinate D-ribonucleotide + Dimethylbenzimidazole <=> Nicotinate + N1-(5-Phospho-alpha-D-ribosyl)-5,6-dimethylbenzimidazole + H+ (R04148, EC 2.4.2.21). Catalysed by nicotinate-nucleotide--dimethylbenzimidazole phosphoribosyltransferase: cobT (QS306_10520).
7. N1-(5-Phospho-alpha-D-ribosyl)-5,6-dimethylbenzimidazole => alpha-Ribazole. N1-(5-Phospho-alpha-D-ribosyl)-5,6-dimethylbenzimidazole + H2O <=> alpha-Ribazole + Orthophosphate (R04594, EC 3.1.3.73). Catalysed by alpha-ribazole phosphatase: cobC (QS306_10510).
8. Adenosine-GDP-cobinamide + alpha-Ribazole => Cobamide coenzyme. Cobamide coenzyme + GMP <=> Adenosine-GDP-cobinamide + alpha-Ribazole (R05223, EC 2.7.8.26). Catalysed by adenosylcobinamide-GDP ribazoletransferase: QS306_10515.

[Further reactions]
  Uroporphyrinogen III => Precorrin 2. 2 S-Adenosyl-L-methionine + Uroporphyrinogen III <=> 2 S-Adenosyl-L-homocysteine + Precorrin 2 (R03194, EC 2.1.1.107). Catalysed by uroporphyrin-III C-methyltransferase: cobA (QS306_10625); uroporphyrinogen III methyltransferase / synthase: hemDX.
  Sirohydrochlorin => Cobalt-sirohydrochlorin. Sirohydrochlorin + Cobalt ion <=> Cobalt-sirohydrochlorin + 2 H+ (R05807, EC 4.99.1.3). Catalysed by sirohydrochlorin cobaltochelatase: QS306_10610.
  Hydrogenobyrinate a,c diamide => Cob(II)yrinate a,c diamide. Hydrogenobyrinate a,c diamide + Cobalt ion + ATP + H2O <=> Cob(II)yrinate a,c diamide + Orthophosphate + ADP + H+ (R05227, EC 6.6.1.2). Catalysed by cobaltochelatase CobS: QS306_01840; cobaltochelatase CobT: QS306_01835.
  Coproporphyrin III => Fe-coproporphyrin III. Fe-coproporphyrin III + 2 H+ <=> Coproporphyrin III + Fe2+ (R11329, EC 4.99.1.9). Catalysed by protoporphyrin/coproporphyrin ferrochelatase: hemH.
  Cob(I)yrinate a,c diamide => Adenosyl cobyrinate a,c diamide. Cob(I)yrinate a,c diamide + ATP <=> Adenosyl cobyrinate a,c diamide + Triphosphate (R05220, EC 2.5.1.17). Catalysed by cob(I)alamin adenosyltransferase: QS306_11840.
  Uroporphyrinogen I => Coproporphyrinogen I. Uroporphyrinogen I <=> Coproporphyrinogen I + 4 CO2 (R04972, EC 4.1.1.37). Catalysed by uroporphyrinogen decarboxylase: hemE.
  Fe2+ => Fe3+. Oxygen + 4 Fe2+ + 4 H+ <=> 4 Fe3+ + 2 H2O (R00078, EC 1.16.3.1). Catalysed by bacterioferritin: bfr (QS306_05585).
  Heme => Heme O. Heme + H2O + trans,trans-Farnesyl diphosphate <=> Heme O + Diphosphate (R07411, EC 2.5.1.141). Catalysed by heme o synthase: cyoE (QS306_12870).
  Heme O => Heme A. Heme O + H2O + 2 Acceptor <=> Heme A + 2 Reduced acceptor (R07412, EC 1.17.99.9). Catalysed by heme a synthase: QS306_12875.
  Heme => Biliverdin-IX-delta + Fe2+. Heme + 3 Reduced acceptor + 3 Oxygen <=> Biliverdin-IX-delta + CO + Fe2+ + 3 Acceptor + 3 H2O (R11816, EC 1.14.99.58). Catalysed by heme oxygenase (biliverdin-IX-beta and delta-forming): QS306_00440.
  Heme => Biliverdin-IX-beta + Fe2+. Heme + 3 Reduced acceptor + 3 Oxygen <=> Biliverdin-IX-beta + CO + Fe2+ + 3 Acceptor + 3 H2O (R11817, EC 1.14.99.58). Catalysed by heme oxygenase (biliverdin-IX-beta and delta-forming): QS306_00440.
  Cob(I)alamin => Cobamide coenzyme. ATP + Cob(I)alamin <=> Triphosphate + Cobamide coenzyme (R01492, EC 2.5.1.17). Catalysed by cob(I)alamin adenosyltransferase: QS306_11840.
  Cobinamide => Adenosyl cobinamide. ATP + Cobinamide <=> Triphosphate + Adenosyl cobinamide (R07268, EC 2.5.1.17). Catalysed by cob(I)alamin adenosyltransferase: QS306_11840.

[Modules complete in this genome]
  Heme biosynthesis, plants and bacteria, glutamate => heme (M00121)
